Myo-inositol biosynthesis in Desemzia incerta

Class: Polyol metabolism. Proteins placed by automatic annotation (unreviewed entries).

Other members. Genes: SAMN04488506_2140 (A0A1I5YNB6)
